Isopentenyl diphosphate biosynthesis via DXP pathway in Polynucleobacter victoriensis

Class: Isoprenoid biosynthesis. Proteins placed by automatic annotation (unreviewed entries).

Sub-pathway: isopentenyl diphosphate from 1-deoxy-D-xylulose 5-phosphate
Step 1 of 6: 1-deoxy-D-xylulose-5-phosphate reductoisomerase (EC 1.1.1.267). Genes: dxr (SAMN06295916_1282, A0A212TZV0)
  2-C-methyl-D-erythritol 4-phosphate + NADP(+) = 1-deoxy-D-xylulose 5-phosphate + NADPH + H(+) [RHEA:13717]
Step 2 of 6: 2-C-methyl-D-erythritol 4-phosphate cytidylyltransferase (EC 2.7.7.60). Genes: ispD (SAMN06295916_0021, A0A212SZN2)
  2-C-methyl-D-erythritol 4-phosphate + CTP + H(+) = 4-CDP-2-C-methyl-D-erythritol + diphosphate [RHEA:13429]
Step 3 of 6: 4-(cytidine 5'-diphospho)-2-C-methyl-D-erythritol kinase (EC 2.7.1.148). Genes: ispE (SAMN06295916_1068, A0A212TER5)
  4-CDP-2-C-methyl-D-erythritol + ATP = 4-CDP-2-C-methyl-D-erythritol 2-phosphate + ADP + H(+) [RHEA:18437]
Step 4 of 6: 2-C-methyl-D-erythritol 2,4-cyclodiphosphate synthase (EC 4.6.1.12). Genes: ispF (SAMN06295916_0022, A0A212T034)
  4-CDP-2-C-methyl-D-erythritol 2-phosphate = 2-C-methyl-D-erythritol 2,4-cyclic diphosphate + CMP [RHEA:23864]
Step 5 of 6: (E)-4-hydroxy-3-methylbut-2-enyl-diphosphate synthase (flavodoxin) (EC 1.17.7.3). Genes: ispG (SAMN06295916_0104, A0A212T1B0)
  (2E)-4-hydroxy-3-methylbut-2-enyl diphosphate + oxidized [flavodoxin] + H2O + 2 H(+) = 2-C-methyl-D-erythritol 2,4-cyclic diphosphate + reduced [flavodoxin] [RHEA:43604]
Step 6 of 6: 4-hydroxy-3-methylbut-2-enyl diphosphate reductase (EC 1.17.7.4). Genes: ispH (SAMN06295916_1234, A0A212TH41)
  isopentenyl diphosphate + 2 oxidized [2Fe-2S]-[ferredoxin] + H2O = (2E)-4-hydroxy-3-methylbut-2-enyl diphosphate + 2 reduced [2Fe-2S]-[ferredoxin] + 2 H(+) [RHEA:24488]
  dimethylallyl diphosphate + 2 oxidized [2Fe-2S]-[ferredoxin] + H2O = (2E)-4-hydroxy-3-methylbut-2-enyl diphosphate + 2 reduced [2Fe-2S]-[ferredoxin] + 2 H(+) [RHEA:24825]
